Organism: Micrococcus flavus. Proteins placed by automatic annotation (unreviewed entries).

Sub-pathway: sn-glycerol 3-phosphate from glycerol
Step 1 of 1: glycerol kinase (EC 2.7.1.30). Genes: glpK (BJ976_002282, A0A4Y8X0H9)
  glycerol + ATP = sn-glycerol 3-phosphate + ADP + H(+) [RHEA:21644]

Pathway: glycerol degradation via glycerol kinase pathway (polyol metabolism) in Micrococcus flavus.
